Organism: Phaeobacter porticola. Proteins placed by automatic annotation (unreviewed entries).

Member: phosphogluconate dehydratase (EC 4.2.1.12). Genes: edd (PhaeoP97_00711, A0A1L3I204)
  6-phospho-D-gluconate = 2-dehydro-3-deoxy-6-phospho-D-gluconate + H2O [RHEA:17277]

Pathway: Entner-Doudoroff pathway (carbohydrate metabolism) in Phaeobacter porticola.
